Organism: Mus musculus (translated from human by orthology)

Regulation collected from pathway and interaction resources:
Ar (Androgen receptor) regulates transcription of [this gene product] [HTRIdb; PMID 20610535]
Binding partners, no direction known: Tp53 [KEGG]; Ube2d1 [HINT, Lit-BM-17; PMID 22890573, 19690564]; Ube2n [HINT, Lit-BM-17; PMID 25260751, 19690564]

Target: Rnf13
Identifier: O54965
Protein name: E3 ubiquitin-protein ligase RNF13